Purine and Pyrimidine Biosynthesis in Halomonas utahensis P halo
Subsystem of EMBL GEMs Halomonas utahensis P halo, a genome-scale metabolic model of Halomonas utahensis P halo. It holds 22 reactions and 21 genes.
The model file names no subsystems; reactions are grouped by the subsystem or pathway that their identifiers have in BiGG, VMH, KEGG or MetaCyc, so a group may be only a fragment of its pathway.

1. Adenylosuccinate synthase (ADSS), EC 6.3.4.4
   L-Aspartate + GTP + IMP -> N6-(1,2-Dicarboxyethyl)-AMP + GDP + 2 H+ + Phosphate  (cytosol)
   Genes: WP_077530593.1

2. Adenylsuccinate lyase (ADSL1r), EC 4.3.2.2
   N6-(1,2-Dicarboxyethyl)-AMP <-> AMP + Fumarate  (cytosol)
   Genes: WP_077531481.1

3. Adenylosuccinate lyase (ADSL2r), EC 4.3.2.2
   (S)-2-[5-Amino-1-(5-phospho-D-ribosyl)imidazole-4-carboxamido]succinate <-> 5-Amino-1-(5-Phospho-D-ribosyl)imidazole-4-carboxamide + Fumarate  (cytosol)
   Genes: WP_077531481.1

4. Phosphoribosylaminoimidazolecarboxamide formyltransferase (AICART), EC 2.1.2.3
   10-Formyltetrahydrofolate + 5-Amino-1-(5-Phospho-D-ribosyl)imidazole-4-carboxamide <-> 5-Formamido-1-(5-phospho-D-ribosyl)imidazole-4-carboxamide + 5,6,7,8-Tetrahydrofolate  (cytosol)
   Genes: WP_077529525.1

5. IMP cyclohydrolase (IMPC), EC 3.5.4.10
   H2O + IMP <-> 5-Formamido-1-(5-phospho-D-ribosyl)imidazole-4-carboxamide  (cytosol)
   Genes: WP_077529525.1

6. Phosphoribosylglycinamide formyltransferase (GARFT), EC 2.1.2.2
   10-Formyltetrahydrofolate + N1-(5-Phospho-D-ribosyl)glycinamide <-> N2-Formyl-N1-(5-phospho-D-ribosyl)glycinamide + H+ + 5,6,7,8-Tetrahydrofolate  (cytosol)
   Genes: WP_077530793.1

7. Phosphoribosylformylglycinamidine synthase (PRFGS), EC 6.3.5.3
   ATP + N2-Formyl-N1-(5-phospho-D-ribosyl)glycinamide + L-Glutamine + H2O -> ADP + 2-(Formamido)-N1-(5-phospho-D-ribosyl)acetamidine + L-Glutamate + H+ + Phosphate  (cytosol)
   Genes: WP_077529061.1

8. Phosphoribosylaminoimidazole synthase (PRAIS), EC 6.3.3.1
   ATP + 2-(Formamido)-N1-(5-phospho-D-ribosyl)acetamidine -> ADP + 5-amino-1-(5-phospho-D-ribosyl)imidazole + 2 H+ + Phosphate  (cytosol)
   Genes: WP_077530794.1

9. Aspartate carbamoyltransferase (ASPCT), EC 2.1.3.2
   L-Aspartate + Carbamoyl phosphate -> N-Carbamoyl-L-aspartate + H+ + Phosphate  (cytosol)
   Genes: WP_077529996.1

10. Dihydroorotase (DHORTS), EC 3.5.2.3
   (S)-Dihydroorotate + H2O <-> N-Carbamoyl-L-aspartate + H+  (cytosol)
   Genes: WP_077529997.1 or WP_077530814.1

11. CTP synthase (glutamine) (CTPS2), EC 6.3.4.2
   ATP + L-Glutamine + H2O + UTP -> ADP + CTP + L-Glutamate + 2 H+ + Phosphate  (cytosol)
   Genes: WP_077530765.1

12. Dihydoorotic acid dehydrogenase (quinone8) (DHORD2)
   (S)-Dihydroorotate + Ubiquinone-8 -> Orotate + Ubiquinol-8  (cytosol)
   Genes: WP_077530840.1

13. Orotate phosphoribosyltransferase (ORPT), EC 2.4.2.10
   Orotidine 5'-phosphate + Diphosphate <-> Orotate + 5-Phospho-alpha-D-ribose 1-diphosphate  (cytosol)
   Genes: WP_077530335.1

14. Glutamine phosphoribosyldiphosphate amidotransferase (GLUPRT), EC 2.4.2.14
   L-Glutamine + H2O + 5-Phospho-alpha-D-ribose 1-diphosphate -> L-Glutamate + Diphosphate + 5-Phospho-beta-D-ribosylamine  (cytosol)
   Genes: WP_077530962.1 or WP_077531281.1

15. Phosphoribosylglycinamide synthase (PRAGSr), EC 6.3.4.13
   ATP + Glycine + 5-Phospho-beta-D-ribosylamine <-> ADP + N1-(5-Phospho-D-ribosyl)glycinamide + H+ + Phosphate  (cytosol)
   Genes: WP_077529526.1

16. Dihydroorotic acid (menaquinone-8) (DHORD5)
   (S)-Dihydroorotate + Menaquinone 8 -> Menaquinol 8 + Orotate  (cytosol)
   Genes: WP_077530840.1

17. Dihydoorotic acid dehydrogenase  irreversible (DHORDi), EC 1.3.99.11
   (S)-Dihydroorotate + O2 -> Hydrogen peroxide + Orotate  (cytosol)
   Genes: WP_077530840.1

18. IMP dehydrogenase (IMPD), EC 1.1.1.205
   H2O + IMP + Nicotinamide adenine dinucleotide -> H+ + Nicotinamide adenine dinucleotide - reduced + Xanthosine 5'-phosphate  (cytosol)
   Genes: WP_077530882.1 or WP_077531573.1

19. GMP synthase (GMPS), EC 6.3.5.2
   ATP + Ammonium + Xanthosine 5'-phosphate -> AMP + GMP + 2 H+ + Diphosphate  (cytosol)
   Genes: WP_077528916.1

20. GMP synthase (GMPS2), EC 6.3.5.2
   ATP + L-Glutamine + H2O + Xanthosine 5'-phosphate -> AMP + L-Glutamate + GMP + 2 H+ + Diphosphate  (cytosol)
   Genes: WP_077528916.1 or WP_077530883.1

21. Orotidine-5'-phosphate decarboxylase (OMPDC), EC 4.1.1.23
   H+ + Orotidine 5'-phosphate -> CO2 + UMP  (cytosol)
   Genes: WP_077530835.1

22. Phosphoribosylaminoimidazolesuccinocarboxamide synthase (PRASCSi), EC 6.3.2.6
   5-amino-1-(5-phospho-D-ribosyl)imidazole-4-carboxylate + L-Aspartate + ATP -> (S)-2-[5-Amino-1-(5-phospho-D-ribosyl)imidazole-4-carboxamido]succinate + ADP + H+ + Phosphate  (cytosol)
   Genes: WP_077530906.1

Genes: WP_077531481.1, WP_077530593.1, WP_077529525.1, WP_077529996.1, WP_077530765.1, WP_077530840.1, WP_077529997.1, WP_077530814.1, WP_077530793.1, WP_077530962.1, WP_077531281.1, WP_077528916.1, WP_077530883.1, WP_077530882.1, WP_077531573.1, WP_077530835.1, WP_077530335.1, WP_077529526.1, WP_077530794.1, WP_077530906.1, WP_077529061.1